Pyrimidine metabolism - Sphingomicrobium maritimum
KEGG pathway smat00240
Organism: Sphingomicrobium maritimum (Prokaryotes > Bacteria > Alphaproteobacteria > Sphingomicrobium)
Projected from a reference pathway through KEGG orthologs, so not all of it need apply to this organism.
Only part of this genome's gene assignments is listed here.
Class: Metabolism > Nucleotide metabolism

[Pyrimidine ribonucleotide biosynthesis, UMP => UDP/UTP,CDP/CTP (module M00052, complete in this genome)]
(1) UMP <=> UDP. ATP + UMP <=> ADP + UDP (R00158, EC 2.7.4.22). Catalysed by uridylate kinase: pyrH (WJT74_04955).
(2) UDP <=> UTP. ATP + UDP <=> ADP + UTP (R00156, EC 2.7.4.6). Catalysed by nucleoside-diphosphate kinase: ndk (WJT74_03900).
(3) UTP => CTP. ATP + UTP + Ammonia <=> ADP + Orthophosphate + CTP (R00571, EC 6.3.4.2). Catalysed by CTP synthase: WJT74_03720. Alternatively: ATP + UTP + L-Glutamine + H2O <=> ADP + Orthophosphate + CTP + L-Glutamate (R00573, EC 6.3.4.2). Catalysed by CTP synthase: WJT74_03720.
(4) CTP <=> CDP. ATP + CDP <=> ADP + CTP (R00570, EC 2.7.4.6). Catalysed by nucleoside-diphosphate kinase: ndk.

[Pyrimidine deoxyribonucleotide biosynthesis, UDP => dTTP (module M00938, complete in this genome)]
(1) UDP => dUDP. Reaction R02018.
(2) dUDP <=> dUTP. ATP + dUDP <=> ADP + dUTP (R02331, EC 2.7.4.6). Catalysed by nucleoside-diphosphate kinase: ndk.
(3) dUTP => dUMP. dUTP + H2O <=> dUMP + Diphosphate (R02100, EC 3.6.1.23). Catalysed by dUTP diphosphatase: dut (WJT74_03295).
(4) dUMP => dTMP. Reaction R02101 or R06613.
(5) dTMP => dTDP. ATP + dTMP <=> ADP + dTDP (R02094, EC 2.7.4.9). Catalysed by dTMP kinase: tmk (WJT74_04820).
(6) dTDP <=> dTTP. ATP + dTDP <=> ADP + dTTP (R02093, EC 2.7.4.6). Catalysed by nucleoside-diphosphate kinase: ndk.

[Further reactions]
* L-Glutamine => Carbamoyl phosphate. 2 ATP + L-Glutamine + HCO3- + H2O <=> 2 ADP + Orthophosphate + L-Glutamate + Carbamoyl phosphate (R00575, EC 6.3.5.5). Catalysed by carbamoyl-phosphate synthase small subunit: carA (WJT74_04445).
* N-Carbamoyl-L-aspartate <=> (S)-Dihydroorotate. (S)-Dihydroorotate + H2O <=> N-Carbamoyl-L-aspartate (R01993, EC 3.5.2.3). Catalysed by dihydroorotase: pyrC (WJT74_12140).
* Orotate + 5-Phospho-alpha-D-ribose 1-diphosphate <=> Orotidine 5'-phosphate. Orotidine 5'-phosphate + Diphosphate <=> Orotate + 5-Phospho-alpha-D-ribose 1-diphosphate (R01870, EC 2.4.2.10). Catalysed by orotate phosphoribosyltransferase: pyrE (WJT74_11785).
* Orotidine 5'-phosphate => UMP. Orotidine 5'-phosphate <=> UMP + CO2 (R00965, EC 4.1.1.23). Catalysed by orotidine-5'-phosphate decarboxylase: pyrF (WJT74_07120).
* UMP => Uridine. UMP + H2O <=> Uridine + Orthophosphate (R00963, EC 3.1.3.5). Catalysed by 5'/3'-nucleotidase: surE (WJT74_05700).
* dUMP => dUDP. ATP + dUMP <=> ADP + dUDP (R02098, EC 2.7.4.9). Catalysed by dTMP kinase: tmk.
* dUMP => Deoxyuridine. dUMP + H2O <=> Deoxyuridine + Orthophosphate (R02102, EC 3.1.3.5). Catalysed by 5'/3'-nucleotidase: surE.
* dTMP => Thymidine. dTMP + H2O <=> Thymidine + Orthophosphate (R01569, EC 3.1.3.5). Catalysed by 5'/3'-nucleotidase: surE.
* dTTP => dTMP. dTTP + H2O <=> dTMP + Diphosphate (R11323, EC 3.6.1.9). Catalysed by nucleoside triphosphate diphosphatase: mazG (WJT74_04785).
* UTP => UMP. UTP + H2O <=> UMP + Diphosphate (R00662, EC 3.6.1.9). Catalysed by nucleoside triphosphate diphosphatase: mazG.
* CTP => CMP. CTP + H2O <=> CMP + Diphosphate (R00515, EC 3.6.1.9). Catalysed by nucleoside triphosphate diphosphatase: mazG.
* CMP => Cytidine. CMP + H2O <=> Cytidine + Orthophosphate (R00511, EC 3.1.3.5). Catalysed by 5'/3'-nucleotidase: surE.
* CMP <=> CDP. ATP + CMP <=> ADP + CDP (R00512, EC 2.7.4.25). Catalysed by CMP/dCMP kinase: cmk (WJT74_07225).
* dCDP <=> dCTP. ATP + dCDP <=> ADP + dCTP (R02326, EC 2.7.4.6). Catalysed by nucleoside-diphosphate kinase: ndk.
* dCMP => Deoxycytidine. dCMP + H2O <=> Deoxycytidine + Orthophosphate (R01664, EC 3.1.3.5). Catalysed by 5'/3'-nucleotidase: surE.
* dCMP <=> dCDP. ATP + dCMP <=> ADP + dCDP (R01665, EC 2.7.4.25). Catalysed by CMP/dCMP kinase: cmk.
* 2'-Deoxy-5-hydroxymethylcytidine-5'-diphosphate => 2'-Deoxy-5-hydroxymethylcytidine-5'-triphosphate. 2'-Deoxy-5-hydroxymethylcytidine-5'-diphosphate + ATP <=> 2'-Deoxy-5-hydroxymethylcytidine-5'-triphosphate + ADP (R00139, EC 2.7.4.6). Catalysed by nucleoside-diphosphate kinase: ndk.
* Deoxycytidine => Deoxyuridine. Deoxycytidine + H2O <=> Deoxyuridine + Ammonia (R02485, EC 3.5.4.5). Catalysed by cytidine deaminase: WJT74_06110.
* dCTP => dUTP. dCTP + H2O <=> dUTP + Ammonia (R02325, EC 3.5.4.13). Catalysed by dCTP deaminase: dcd (WJT74_01515).
* Cytidine => Uridine. Cytidine + H2O <=> Uridine + Ammonia (R01878, EC 3.5.4.5). Catalysed by cytidine deaminase: WJT74_06110.
* 3'-UMP => Uridine. 3'-UMP + H2O <=> Uridine + Orthophosphate (R01877, EC 3.1.3.6). Catalysed by 5'/3'-nucleotidase: surE.
* 3'-CMP => Cytidine. 3'-CMP + H2O <=> Cytidine + Orthophosphate (R02370, EC 3.1.3.6). Catalysed by 5'/3'-nucleotidase: surE.

[Modules complete in this genome]
* Pyrimidine ribonucleotide biosynthesis, UMP => UDP/UTP,CDP/CTP (M00052)
* Pyrimidine deoxyribonucleotide biosynthesis, UDP => dTTP (M00938)
